Pathway: ATP-dependent chromatin remodeling - Oryzias latipes (Japanese medaka)
KEGG pathway ola03082
Organism: Oryzias latipes (Japanese medaka) (Eukaryotes > Animals > Fishes > other Teleostei)
Genes are placed on KEGG's reference pathway by orthology. The organism may not use every step.
Class: Genetic Information Processing > Chromosome

## Genes
  pole3 (101172142): DNA polymerase epsilon subunit 3 [K02326; EC 2.7.7.7]
  ruvbl1 (101175391): ruvB-like 1 [K04499; EC 5.6.2.4]
  uchl5 (101155020): ubiquitin carboxyl-terminal hydrolase isozyme L5 [K05610; EC 3.4.19.12]
  111947373: ubiquitin carboxyl-terminal hydrolase isozyme L5-like [K05610; EC 3.4.19.12]
  actb2 (100049433): actin, cytoplasmic 1 [K05692]
  101155523: actin, cytoplasmic [K05692]
  101155777: actin-15A [K05692]
  101156021: actin, clone 302-like isoform X1 [K05692]
  actb1 (101168921): actin, cytoplasmic 2 [K05692]
  101169951: actin, cytoplasmic-like [K05692]
  101173070: actin, cytoplasmic 3-like [K05692]
  hdac2 (101166025): histone deacetylase 2 [K06067; EC 3.5.1.98]
  trrap (100304461): transformation/transcription domain-associated protein [K08874]
  yy1b (101158814): transcriptional repressor protein YY1 isoform X1 [K09201]
  yy1a (101173824): transcriptional repressor protein YY1 [K09201]
  rbbp4 (101155071): histone-binding protein RBBP4 [K10752]
  101156710: histone-binding protein RBBP4 [K10752]
  101161532: histone H2A-like [K11251]
  111946911: histone H2A [K11251]
  kat5 (101161500): histone acetyltransferase KAT5 isoform X1 [K11304; EC 2.3.1.48]
  ing3 (101168096): inhibitor of growth protein 3 [K11319]
  ep400 (101167297): E1A-binding protein p400 [K11320; EC 5.6.2.-]
  brd8a (101163838): bromodomain-containing protein 8 [K11321]
  101175681: enhancer of polycomb homolog 1 isoform X1 [K11322]
  dmap1 (101155414): DNA methyltransferase 1-associated protein 1 [K11324]
  ruvbl2 (101172354): RuvB-like protein 2 [K11338; EC 5.6.2.3]
  101169275: mortality factor 4-like protein 1 isoform X3 [K11339]
  morf4l1 (101170839): mortality factor 4-like protein 1 [K11339]
  actl6a (101156881): actin-like protein 6A [K11340]
  yeats4 (101163215): YEATS domain-containing protein 4 [K11341]
  mrgbp (101169345): MRG-binding protein [K11343]
  meaf6 (101165572): chromatin modification-related protein EAF6 [K11344]
  mbd2 (101168266): methyl-CpG-binding domain protein 2 [K11590]
  chd3 (101167742): chromodomain-helicase-DNA-binding protein 3 [K11642; EC 5.6.2.-]
  chd4b (101170871): chromodomain-helicase-DNA-binding protein 4 [K11643; EC 5.6.2.-]
  chd4a (101174845): chromodomain-helicase-DNA-binding protein 4 [K11643; EC 5.6.2.-]
  smarca4b (101162023): transcription activator BRG1 [K11647; EC 5.6.2.-]
  smarca4a (101163329): transcription activator BRG1 [K11647; EC 5.6.2.-]
  smarcb1a (101163885): SWI/SNF-related matrix-associated actin-dependent regulator of chromatin subfamily B member 1 [K11648]
  101169626: SWI/SNF-related matrix-associated actin-dependent regulator of chromatin subfamily B member 1 [K11648]
  smarcc1a (101157086): SWI/SNF-related matrix-associated actin-dependent regulator of chromatin subfamily C [K11649]
  smarcc2 (101160529): SWI/SNF-related matrix-associated actin-dependent regulator of chromatin subfamily C [K11649]
  smarcc1b (101164905): SWI/SNF-related matrix-associated actin-dependent regulator of chromatin subfamily C [K11649]
  smarcd1 (101155187): SWI/SNF-related matrix-associated actin-dependent regulator of chromatin subfamily D [K11650]
  smarcd2 (101159227): SWI/SNF-related matrix-associated actin-dependent regulator of chromatin subfamily D [K11650]
  smarcd3b (101162326): SWI/SNF-related matrix-associated actin-dependent regulator of chromatin subfamily D [K11650]
  smarce1 (101167768): SWI/SNF-related matrix-associated actin-dependent regulator of chromatin subfamily E member 1 [K11651]
  101174813: SWI/SNF-related matrix-associated actin-dependent regulator of chromatin subfamily E member 1 [K11651]
  arid1b (101156929): AT-rich interactive domain-containing protein 1B isoform X1 [K11653]
  arid1ab (101159069): AT-rich interactive domain-containing protein 1A isoform X1 [K11653]
  arid1aa (101173968): AT-rich interactive domain-containing protein 1A isoform X1 [K11653]
  smarca5 (101161213): SWI/SNF-related matrix-associated actin-dependent regulator of chromatin subfamily A member 5 [K11654; EC 5.6.2.-]
  baz1a (101167005): bromodomain adjacent to zinc finger domain protein 1A [K11655]
  chrac1 (101165902): chromatin accessibility complex protein 1 [K11656]
  rsf1b.1 (101155159): remodeling and spacing factor 1 [K11657]
  rsf1a (101166729): remodeling and spacing factor 1 [K11657]
  baz1b (101166730): bromodomain adjacent to zinc finger domain protein 1B [K11658]
  mta3 (101156364): metastasis-associated protein MTA3 isoform X1 [K11660]
  mta2 (101156685): metastasis-associated protein MTA2 isoform X1 [K11660]
  mta1 (101173183): metastasis-associated protein MTA1 [K11660]
  srcap (101165011): helicase SRCAP/SWR1 [K11661; EC 5.6.2.-]
  actr6 (101160232): actin-related protein 6 [K11662]
  znhit1 (101164941): zinc finger HIT domain-containing protein 1 [K11663]
  vps72a (101169620): vacuolar protein sorting-associated protein 72 [K11664]
  ino80 (101163541): chromatin-remodeling ATPase INO80 [K11665; EC 5.6.2.-]
  ino80b (101174380): INO80 complex subunit B [K11666]
  ino80c (101166331): INO80 complex subunit C [K11667]
  ino80da (101164763): INO80 complex subunit D [K11668]
  ino80e (101158228): INO80 complex subunit E [K11669]
  tfpt (101162156): TCF3 fusion partner [K11670]
  nfrkb (101163596): nuclear factor related to kappa-B-binding protein [K11671]
  actr5 (101173304): actin-related protein 5 [K11672]
  actr8 (101160905): actin-related protein 8 [K11673]
  mcrs1 (101172072): microspherule protein 1 [K11674]
  brd7 (101164713): bromodomain-containing protein 7 [K11723]
  bptf (101168342): nucleosome-remodeling factor subunit BPTF [K11728]
  101169930: protein polybromo-1 [K11757]
  pbrm1 (101170174): protein polybromo-1 [K11757]
  arid2 (101175528): AT-rich interactive domain-containing protein 2 [K11765]
  dpf2 (101161743): zinc finger protein ubi-d4 isoform X2 [K13196]
  baz2a (101161807): bromodomain adjacent to zinc finger domain protein 2A [K15224]
  ss18 (101161337): protein SSXT [K15623]
  ss18l1 (101174593): protein SSXT [K15623]
  brd9 (101162238): bromodomain-containing protein 9 [K22184]
  phf10 (101166861): BRG1-associated factor 45A [K22197]
  dpf1 (101156029): zinc finger protein neuro-d4/cer-d4 [K22198]
  dpf3 (101170315): zinc finger protein neuro-d4/cer-d4 [K22198]
  gatad2ab (101167110): transcriptional repressor p66-alpha isoform X1 [K23194]
  101173502: transcriptional repressor p66-alpha isoform X1 [K23194]
  gatad2b (101174035): transcriptional repressor p66-beta [K23194]
  phf6 (101160988): PHD finger protein 6 isoform X1 [K23310]
  bacc1 (101160684): chromatin complexes subunit BAP18 [K23406]
  bcl7a (101156341): B-cell CLL/lymphoma 7 protein [K25605]
  bcl7bb (101174685): B-cell CLL/lymphoma 7 protein [K25605]
  bicra (101167222): BRD4-interacting chromatin-remodeling complex-associated protein [K25612]
  cecr2 (101160234): cat eye syndrome critical region protein 2 [K25830]
  baz2ba (101156961): bromodomain adjacent to zinc finger domain protein 2B [K26167]
  cdk2ap1 (101170282): cyclin-dependent kinase 2-associated protein 1 [K26454]
